Selenocysteinyl-tRNA(Sec) biosynthesis in Salinomyces thailandicus

Class: Aminoacyl-tRNA biosynthesis. Proteins placed by automatic annotation (unreviewed entries).

Other members. Genes: B0A50_07667 (A0A4U0TL49), B0A50_00322 (A0A4U0UFL1)
